Organism: Homo sapiens
Evidence: text mining, prediction, high-throughput screens or automatic expansion of pathway diagrams; not curated as such by hand

Text-mined or predicted regulation:
1. E2F4 (Transcription factor E2F4) regulates transcription of [this gene product] [HTRIdb, PAZAR, DoRothEA confidence D; PMID 17531812]
2. Transcription factors without a cited paper, each regulates transcription of [this gene product]: EGR1 [ENCODE-proximal, PAZAR, DoRothEA confidence D]; ETS1, MITF, STAT1 [PAZAR, DoRothEA confidence D]; GATA2 [JASPAR, PAZAR, DoRothEA confidence C]

Target: FIGNL1
Identifier: Q6PIW4
Protein name: Fidgetin-like protein 1